Thiamine diphosphate biosynthesis in Phyllobacterium brassicacearum

Class: Cofactor biosynthesis. Proteins placed by automatic annotation (unreviewed entries).

Sub-pathway: thiamine phosphate from 4-amino-2-methyl-5-diphosphomethylpyrimidine and 4-methyl-5-(2-phosphoethyl)-thiazole
Step 1 of 1: thiamine phosphate synthase (EC 2.5.1.3). Genes: thiE (CU102_17510, A0A2P7BMJ6)
  4-methyl-5-(2-phosphooxyethyl)-thiazole + 4-amino-2-methyl-5-(diphosphooxymethyl)pyrimidine + H(+) = thiamine phosphate + diphosphate [RHEA:22328]
  2-(2-carboxy-4-methylthiazol-5-yl)ethyl phosphate + 4-amino-2-methyl-5-(diphosphooxymethyl)pyrimidine + 2 H(+) = thiamine phosphate + CO2 + diphosphate [RHEA:47848]
  2-[(2R,5Z)-2-carboxy-4-methylthiazol-5(2H)-ylidene]ethyl phosphate + 4-amino-2-methyl-5-(diphosphooxymethyl)pyrimidine + 2 H(+) = thiamine phosphate + CO2 + diphosphate [RHEA:47844]

Not placed at a step:
Member: phosphomethylpyrimidine synthase (EC 4.1.99.17). Genes: thiC (CU102_06300, A0A2P7BU70)
  5-amino-1-(5-phospho-beta-D-ribosyl)imidazole + S-adenosyl-L-methionine = 4-amino-2-methyl-5-(phosphooxymethyl)pyrimidine + CO + 5'-deoxyadenosine + formate + L-methionine + 3 H(+) [RHEA:24840]
Member: thiazole synthase (EC 2.8.1.10). Genes: thiG (CU102_06285, A0A2P7BTX7)
  [ThiS sulfur-carrier protein]-C-terminal-Gly-aminoethanethioate + 2-iminoacetate + 1-deoxy-D-xylulose 5-phosphate = [ThiS sulfur-carrier protein]-C-terminal Gly-Gly + 2-[(2R,5Z)-2-carboxy-4-methylthiazol-5(2H)-ylidene]ethyl phosphate + 2 H2O + H(+) [RHEA:26297]
Other members. Genes: thiD (CU102_17515, A0A2P7BMJ2), thiO (CU102_06295, A0A2P7BTQ0)
